Thiamine diphosphate biosynthesis in Pseudomonas trivialis

Class: Cofactor biosynthesis. Proteins placed by automatic annotation (unreviewed entries).

Sub-pathway: thiamine phosphate from 4-amino-2-methyl-5-diphosphomethylpyrimidine and 4-methyl-5-(2-phosphoethyl)-thiazole
Step 1 of 1: thiamine phosphate synthase (EC 2.5.1.3). Genes: thiE (AA957_18115, A0A0H5AU74)
  2-(2-carboxy-4-methylthiazol-5-yl)ethyl phosphate + 4-amino-2-methyl-5-(diphosphooxymethyl)pyrimidine + 2 H(+) = thiamine phosphate + CO2 + diphosphate [RHEA:47848]
  2-[(2R,5Z)-2-carboxy-4-methylthiazol-5(2H)-ylidene]ethyl phosphate + 4-amino-2-methyl-5-(diphosphooxymethyl)pyrimidine + 2 H(+) = thiamine phosphate + CO2 + diphosphate [RHEA:47844]
  4-methyl-5-(2-phosphooxyethyl)-thiazole + 4-amino-2-methyl-5-(diphosphooxymethyl)pyrimidine + H(+) = thiamine phosphate + diphosphate [RHEA:22328]

Sub-pathway: thiamine diphosphate from thiamine phosphate
Step 1 of 1: thiamine-phosphate kinase (EC 2.7.4.16). Genes: thiL (AA957_17735, A0A0H5AA00)
  thiamine phosphate + ATP = thiamine diphosphate + ADP [RHEA:15913]

Not placed at a step:
Member: tRNA uracil 4-sulfurtransferase (EC 2.8.1.4). Genes: thiI (AA957_12355, A0A0H5AB67)
  [ThiI sulfur-carrier protein]-S-sulfanyl-L-cysteine + a uridine in tRNA + 2 reduced [2Fe-2S]-[ferredoxin] + ATP + H(+) = [ThiI sulfur-carrier protein]-L-cysteine + a 4-thiouridine in tRNA + 2 oxidized [2Fe-2S]-[ferredoxin] + AMP + diphosphate [RHEA:24176]
  [ThiS sulfur-carrier protein]-C-terminal Gly-Gly-AMP + S-sulfanyl-L-cysteinyl-[cysteine desulfurase] + AH2 = [ThiS sulfur-carrier protein]-C-terminal-Gly-aminoethanethioate + L-cysteinyl-[cysteine desulfurase] + A + AMP + 2 H(+) [RHEA:43340]
Member: phosphomethylpyrimidine synthase (EC 4.1.99.17). Genes: thiC (AA957_11610, A0A0H5A710)
  5-amino-1-(5-phospho-beta-D-ribosyl)imidazole + S-adenosyl-L-methionine = 4-amino-2-methyl-5-(phosphooxymethyl)pyrimidine + CO + 5'-deoxyadenosine + formate + L-methionine + 3 H(+) [RHEA:24840]
Member: thiazole synthase (EC 2.8.1.10). Genes: thiG (AA957_16195, A0A0H5AD67)
  [ThiS sulfur-carrier protein]-C-terminal-Gly-aminoethanethioate + 2-iminoacetate + 1-deoxy-D-xylulose 5-phosphate = [ThiS sulfur-carrier protein]-C-terminal Gly-Gly + 2-[(2R,5Z)-2-carboxy-4-methylthiazol-5(2H)-ylidene]ethyl phosphate + 2 H2O + H(+) [RHEA:26297]
Other members. Genes: AA957_10130 (A0A0H5A5Y0), AA957_18120 (A0A0H5AD32)
